# Oxidative phosphorylation - Halomicrobium sp. LC1Hm
KEGG pathway hall00190
Organism: Halomicrobium sp. LC1Hm (Prokaryotes > Archaea > Methanobacteriota > Halomicrobium)
Genes are placed on KEGG's reference pathway by orthology. The organism may not use every step.
Class: Metabolism > Energy metabolism

[Reactions]
Succinate + Quinone => Fumarate + Hydroquinone. Quinone + Succinate <=> Hydroquinone + Fumarate (R02164, EC 1.3.5.1). Catalysed by succinate dehydrogenase flavoprotein subunit: sdhA (LC1Hm_0968), sdhA2 (LC1Hm_1409); succinate dehydrogenase iron-sulfur subunit: sdhB (LC1Hm_1408); succinate dehydrogenase cytochrome b subunit: sdhC (LC1Hm_1406); succinate dehydrogenase membrane anchor subunit: sdhD (LC1Hm_1407).
Ubiquinone + NADH + H+ => Ubiquinol + NAD+. Ubiquinone + NADH + H+ + 4 H+ <=> Ubiquinol + NAD+ + 4 H+ (R11945, EC 7.1.1.2). Catalysed by NADH-quinone oxidoreductase subunit A: nuoA (LC1Hm_1238); NADH-quinone oxidoreductase subunit B: nuoB (LC1Hm_1239); NADH-quinone oxidoreductase subunit H: nuoH (LC1Hm_1241); NADH-quinone oxidoreductase subunit I: nuoI (LC1Hm_1242); NADH-quinone oxidoreductase subunit J: nuoJ (LC1Hm_1243); NADH-quinone oxidoreductase subunit K: nuoK (LC1Hm_1245); NADH-quinone oxidoreductase subunit L: nuoL2 (LC1Hm_1246); NADH-quinone oxidoreductase subunit N: nuoN (LC1Hm_1248); NADH-quinone oxidoreductase subunit C/D: nuoCD (LC1Hm_2733), nuoC (LC1Hm_1240).

[Other genes on the map]
ndh2 (LC1Hm_2081): NADH dehydrogenase, FAD-containing subunit [K03885; EC 1.6.5.9]
ndh (LC1Hm_1700): NADH dehydrogenase [K03885; EC 1.6.5.9]
cyoE (LC1Hm_2144): Protoheme IX farnesyltransferase [K02257; EC 2.5.1.141]
coxC (LC1Hm_1283): Cytochrome c oxidase subunit III [K02276; EC 7.1.1.9]
coxA (LC1Hm_4165): Cytochrome c oxidase subunit I [K02274; EC 7.1.1.9]
coxA (LC1Hm_1293): Cytochrome c oxidase subunit I [K02274; EC 7.1.1.9]
cyoB (LC1Hm_1658): Cytochrome c oxidase subunit I [K02274; EC 7.1.1.9]
coxB (LC1Hm_4164): Cytochrome c oxidase subunit II [K02275; EC 7.1.1.9]
coxB (LC1Hm_2143): Cytochrome c oxidase subunit II [K02275; EC 7.1.1.9]
ctaA (LC1Hm_1011): Uncharacterized protein [K02259; EC 1.17.99.9]
cydA (LC1Hm_1212): Cytochrome bd-type quinol oxidase, subunit 1 [K00425; EC 7.1.1.7]
cydB (LC1Hm_1213): Cytochrome bd-type quinol oxidase, subunit 2 [K00426; EC 7.1.1.7]
ntpA (LC1Hm_0495): Archaeal/vacuolar-type H+-ATPase subunit A [K02117; EC 7.1.2.2, 7.2.2.1]
ntpB (LC1Hm_0496): Archaeal/vacuolar-type H+-ATPase subunit B [K02118]
ntpC (LC1Hm_0493): Archaeal/vacuolar-type H+-ATPase subunit C [K02119]
ntpD (LC1Hm_0500): Archaeal/vacuolar-type H+-ATPase subunit D [K02120]
ntpE (LC1Hm_0492): Archaeal/vacuolar-type H+-ATPase subunit E [K02121]
ntpF (LC1Hm_0494): Archaeal/vacuolar-type H+-ATPase subunit F [K02122]
ntpH (LC1Hm_0489): Archaeal/vacuolar-type H+-ATPase subunit H [K02107]
ntpI (LC1Hm_0490): Archaeal/vacuolar-type H+-ATPase subunit I [K02123]
ntpK (LC1Hm_0491): Archaeal/vacuolar-type H+-ATPase subunit K [K02124]
ppa (LC1Hm_2348): Inorganic pyrophosphatase [K01507; EC 3.6.1.1]
ppk (LC1Hm_1091): Polyphosphate kinase [K00937; EC 2.7.4.1]

[Modules complete in this genome]
Succinate dehydrogenase, prokaryotes (M00149)
Cytochrome c oxidase, prokaryotes (M00155)
V/A-type ATPase, prokaryotes (M00159)
